GMP biosynthesis in Brevundimonas intermedia

Class: Purine metabolism. Proteins placed by automatic annotation (unreviewed entries).

Sub-pathway: GMP from XMP (L-Gln route)
Step 1 of 1: GMP synthase (glutamine-hydrolyzing) (EC 6.3.5.2). Genes: guaA (EGY25_00755, A0A4Y9S1E4)
  XMP + L-glutamine + ATP + H2O = GMP + L-glutamate + AMP + diphosphate + 2 H(+) [RHEA:11680]
